Oxidoreductases: acting on a sulfur group of donors (EC 1.8) in the metabolic network seed_Seed190304_1 of Fusobacterium nucleatum subsp. nucleatum (strain ATCC 25586 / DSM 15643 / BCRC 10681 / CIP 101130 / JCM 8532 / KCTC 2640 / LMG 13131 / VPI 4355)

- NADPH:oxidized-thioredoxin oxidoreductase (rxn05289): NADP(+) + Thioredoxin <=> NADPH + trdox [cytoplasm]. Genes: peg.1739. EC 1.8.1.9
- L-methionine:oxidized-thioredoxin S-oxidoreductase (rxn06077): L-methionine S-oxide + Thioredoxin <=> trdox + L-methionine + H2O [cytoplasm]. Genes: peg.774 or peg.1379. EC 1.8.4.13, 1.8.4.14
